Pathway: Butanoate metabolism - Pelagovum pacificum
KEGG pathway ppaf00650
Organism: Pelagovum pacificum (Prokaryotes > Bacteria > Alphaproteobacteria > Pelagovum)
Derived from the reference map by orthology, which does not show that the pathway is active here.
Class: Metabolism > Carbohydrate metabolism

GABA (gamma-Aminobutyrate) shunt (module M00027, partly present):
(1) L-Glutamate => 4-Aminobutanoate. Reaction R00261. No gene is listed for this step.
(2) 4-Aminobutanoate <=> Succinate semialdehyde. 4-Aminobutanoate + Pyruvate <=> Succinate semialdehyde + L-Alanine (R10178, EC 2.6.1.96). Catalysed by 4-aminobutyrate---pyruvate transaminase: I8N54_05730.
(3) Succinate semialdehyde => Succinate. Succinate semialdehyde + NAD+ + H2O <=> Succinate + NADH + H+ (R00713, EC 1.2.1.16). Catalysed by succinate-semialdehyde dehydrogenase / glutarate-semialdehyde dehydrogenase: I8N54_15600. Alternatively: Succinate semialdehyde + NADP+ + H2O <=> Succinate + NADPH + H+ (R00714, EC 1.2.1.16, 1.2.1.79). Catalysed by succinate-semialdehyde dehydrogenase / glutarate-semialdehyde dehydrogenase: I8N54_15600.

Further reactions:
  Acetyl-CoA <=> Acetoacetyl-CoA. 2 Acetyl-CoA <=> CoA + Acetoacetyl-CoA (R00238, EC 2.3.1.9). Catalysed by acetyl-CoA C-acetyltransferase: I8N54_01790, I8N54_06895, I8N54_17480, I8N54_19565.
  Acetoacetate <=> (R)-3-Hydroxybutanoate. (R)-3-Hydroxybutanoate + NAD+ <=> Acetoacetate + NADH + H+ (R01361, EC 1.1.1.30). Catalysed by 3-hydroxybutyrate dehydrogenase: I8N54_09495.
  Acetoacetate <=> Acetoacetyl-CoA. Succinyl-CoA + Acetoacetate <=> Succinate + Acetoacetyl-CoA (R00410, EC 2.8.3.5). Catalysed by 3-oxoacid CoA-transferase subunit A: I8N54_05970; 3-oxoacid CoA-transferase subunit B: I8N54_05965.
  Succinate <=> Fumarate. Quinone + Succinate <=> Hydroquinone + Fumarate (R02164, EC 1.3.5.1). Catalysed by succinate dehydrogenase flavoprotein subunit: I8N54_16865; succinate dehydrogenase iron-sulfur subunit: I8N54_16850; succinate dehydrogenase cytochrome b subunit: sdhC (I8N54_16875); succinate dehydrogenase membrane anchor subunit: I8N54_16870.
  Pyruvate => (S)-2-Acetolactate. (S)-2-Acetolactate + CO2 <=> 2 Pyruvate (R00226, EC 2.2.1.6). Catalysed by acetolactate synthase I/II/III large subunit: I8N54_00890, I8N54_07510; acetolactate synthase I/III small subunit: ilvN (I8N54_07495).
  Crotonoyl-CoA <=> (S)-3-Hydroxybutanoyl-CoA. (S)-3-Hydroxybutanoyl-CoA <=> Crotonoyl-CoA + H2O (R03026, EC 4.2.1.150, 4.2.1.17). Catalysed by short-chain-enoyl-CoA hydratase: I8N54_19880; 3-hydroxyacyl-CoA dehydrogenase / enoyl-CoA hydratase / 3-hydroxybutyryl-CoA epimerase: I8N54_01775, I8N54_06900.
  (S)-3-Hydroxybutanoyl-CoA <=> Acetoacetyl-CoA. (S)-3-Hydroxybutanoyl-CoA + NAD+ <=> Acetoacetyl-CoA + NADH + H+ (R01975, EC 1.1.1.35). Catalysed by 3-hydroxyacyl-CoA dehydrogenase / enoyl-CoA hydratase / 3-hydroxybutyryl-CoA epimerase: I8N54_01775, I8N54_06900; 3-hydroxyacyl-CoA dehydrogenase: I8N54_05665.
  (S)-3-Hydroxybutanoyl-CoA <=> Acetoacetyl-CoA. (S)-3-Hydroxybutanoyl-CoA + NADP+ <=> Acetoacetyl-CoA + NADPH + H+ (R01976, EC 1.1.1.157). Catalysed by 3-hydroxybutyryl-CoA dehydrogenase: I8N54_16115.
  (S)-3-Hydroxybutanoyl-CoA <=> (R)-3-Hydroxybutanoyl-CoA (R03276, EC 5.1.2.3). Catalysed by 3-hydroxyacyl-CoA dehydrogenase / enoyl-CoA hydratase / 3-hydroxybutyryl-CoA epimerase: I8N54_01775, I8N54_06900.
  (R)-3-Hydroxybutanoyl-CoA <=> Acetoacetyl-CoA. (R)-3-Hydroxybutanoyl-CoA + NADP+ <=> Acetoacetyl-CoA + NADPH + H+ (R01977, EC 1.1.1.36). Catalysed by acetoacetyl-CoA reductase: phbB (I8N54_17470).
  (R)-3-Hydroxybutanoyl-CoA <=> Poly-beta-hydroxybutyrate. n (R)-3-Hydroxybutanoyl-CoA <=> Poly-beta-hydroxybutyrate + n CoA (R04254, EC 2.3.1.304). Catalysed by poly[(R)-3-hydroxyalkanoate] polymerase subunit PhaC: phaC (I8N54_07425).
  Poly-beta-hydroxybutyrate <=> (R)-3-((R)-3-Hydroxybutanoyloxy)butanoate. Poly-beta-hydroxybutyrate + H2O <=> Poly[(R)-3-hydroxybutanoate]x + (R)-3-((R)-3-Hydroxybutanoyloxy)butanoate (R05118, EC 3.1.1.75). Catalysed by poly(3-hydroxybutyrate) depolymerase: phaZ (I8N54_07420).
  Maleic acid <=> Fumarate (R01087, EC 5.2.1.1). Catalysed by maleate isomerase: I8N54_12085.
